MapMan bin: Lipid metabolism > phytosterol biosynthesis > phytosterol glycosylation > UDP-glucose:sterol glucosyltransferase
Species: Aquilegia oxysepala
Database: MapMan bin assignment (PLAZA 5.0)
Identifier: 5.5.3.1
Parent bin: Lipid metabolism > phytosterol biosynthesis > phytosterol glycosylation

Genes assigned to this bin (2):
- Aqoxy2G03793
- Aqoxy5G02066
